D-alanine biosynthesis in Aestuariivirga litoralis

Class: Amino-acid biosynthesis. Proteins placed by automatic annotation (unreviewed entries).

Sub-pathway: D-alanine from L-alanine
Step 1 of 1: alanine racemase (EC 5.1.1.1). Genes: alr (DK847_00045, A0A2W2CFN7)
  L-alanine = D-alanine [RHEA:20249]
